A KEGG organism pathway
Organism: Malassezia restricta (Eukaryotes > Fungi > Basidiomycetes > Malasseziomycetes)
Projected from a reference pathway through KEGG orthologs, so not all of it need apply to this organism.

[Reaction sequence 1]
1. D-Galactose <=> alpha-D-Galactose (R10619, EC 5.1.3.3). Catalysed by aldose 1-epimerase: MRET_0652.
2. alpha-D-Galactose => alpha-D-Galactose 1-phosphate. ATP + alpha-D-Galactose <=> ADP + alpha-D-Galactose 1-phosphate (R01092, EC 2.7.1.6). Catalysed by galactokinase: MRET_1209.
3. alpha-D-Galactose 1-phosphate + UDP-glucose <=> UDP-alpha-D-galactose + D-Glucose 1-phosphate. UDP-glucose + alpha-D-Galactose 1-phosphate <=> D-Glucose 1-phosphate + UDP-alpha-D-galactose (R00955, EC 2.7.7.12). Catalysed by UDPglucose--hexose-1-phosphate uridylyltransferase: MRET_0244.
4. UDP-alpha-D-galactose <=> UDP-glucose. UDP-glucose <=> UDP-alpha-D-galactose (R00291, EC 5.1.3.2). Catalysed by UDP-glucose 4-epimerase: MRET_0367.

[Further reactions]
* UDP-alpha-D-galactose <=> UDP-alpha-D-galactofuranose (R00505, EC 5.4.99.9). Catalysed by UDP-galactopyranose mutase: MRET_2855.
* D-Tagatose 6-phosphate <=> D-Tagatose 1,6-bisphosphate. D-Tagatose 6-phosphate + ATP <=> D-Tagatose 1,6-bisphosphate + ADP (R03236, EC 2.7.1.11). Catalysed by 6-phosphofructokinase 1: MRET_0018.
* D-Tagatose 6-phosphate <=> D-Tagatose 1,6-bisphosphate. CTP + D-Tagatose 6-phosphate <=> CDP + D-Tagatose 1,6-bisphosphate (R03237, EC 2.7.1.11). Catalysed by 6-phosphofructokinase 1: MRET_0018.
* D-Tagatose 6-phosphate <=> D-Tagatose 1,6-bisphosphate. UTP + D-Tagatose 6-phosphate <=> UDP + D-Tagatose 1,6-bisphosphate (R03238, EC 2.7.1.11). Catalysed by 6-phosphofructokinase 1: MRET_0018.
* D-Tagatose 6-phosphate <=> D-Tagatose 1,6-bisphosphate. ITP + D-Tagatose 6-phosphate <=> IDP + D-Tagatose 1,6-bisphosphate (R03239, EC 2.7.1.11). Catalysed by 6-phosphofructokinase 1: MRET_0018.
* alpha-D-Glucose <=> alpha-D-Glucose 6-phosphate. ATP + alpha-D-Glucose <=> ADP + alpha-D-Glucose 6-phosphate (R01786, EC 2.7.1.1). Catalysed by hexokinase: MRET_2854.
* UDP-alpha-D-galactose => alpha-D-Galactosyl-(1->3)-1D-myo-inositol. UDP-alpha-D-galactose + myo-Inositol <=> UDP + alpha-D-Galactosyl-(1->3)-1D-myo-inositol (R01192, EC 2.4.1.123). Catalysed by inositol 3-alpha-galactosyltransferase: MRET_0922.
* D-Glucose 1-phosphate <=> UDP-glucose. UTP + D-Glucose 1-phosphate <=> Diphosphate + UDP-glucose (R00289, EC 2.7.7.9). Catalysed by UTP--glucose-1-phosphate uridylyltransferase: MRET_3902.
* D-Glucose 1-phosphate <=> alpha-D-Glucose 6-phosphate (R00959, EC 5.4.2.2). Catalysed by phosphoglucomutase: MRET_2989.

Name of this pathway: Galactose metabolism - Malassezia restricta
KEGG pathway mrt00052
Class: Metabolism > Carbohydrate metabolism

[Modules complete in this genome]
* Galactose degradation, Leloir pathway, galactose => alpha-D-glucose-1P (M00632)
* UDP-Gal biosynthesis, Gal => UDP-Gal (M00554)
* UDP-Galf biosynthesis, UDP-Glc => UDP-Galf (M01004)
